Alternate Carbon Metabolism in Mycobacterium celeriflavum DSM 46765
Subsystem of EMBL GEMs Mycobacterium celeriflavum DSM 46765, a genome-scale metabolic model of Mycobacterium celeriflavum DSM 46765. It holds 71 reactions and 67 genes.
The model file names no subsystems; reactions are grouped by the subsystem or pathway that their identifiers have in BiGG, VMH, KEGG or MetaCyc, so a group may be only a fragment of its pathway.

- H2O + 2-Hydroxyhepta-2-4-dienedioate → 2,4-Dihydroxyhept-2-enedioate in the cytosol. 2hh24dd hydratase, encoded by WP_083006979.1.
- 2,4-Dihydroxyhept-2-enedioate → Pyruvate + Succinic semialdehyde in the cytosol. 2,4-dihydroxyhept-2-ene-1,7-dioic acid aldolase (EC 4.1.2.52), encoded by WP_082999859.1.
- Methylisocitrate ⇌ Pyruvate + Succinate in the cytosol. Methylisocitrate lyase (EC 4.1.3.30), encoded by WP_083005913.1.
- Propanoyl-CoA + Succinate → Propionate (n-C3:0) + Succinyl-CoA in the cytosol. Propanoyl-CoA: succinate CoA-transferase (EC 2.8.3.1), encoded by WP_083000426.1.
- Succinyl-CoA → (R)-Methylmalonyl-CoA in the cytosol. Methylmalonyl-CoA mutase (EC 5.4.99.2), encoded by (WP_083001608.1 and WP_083001610.1) or (WP_083003995.1 and WP_083003997.1).
- (R)-Methylmalonyl-CoA ⇌ (S)-Methylmalonyl-CoA in the cytosol. Methylmalonyl-CoA epimerase (EC 5.1.99.1), encoded by WP_083004122.1 or WP_083005444.1.
- 3-hydroxycinnamic acid + H+ + Nicotinamide adenine dinucleotide - reduced + O2 → 2,3-dihydroxicinnamic acid + H2O + Nicotinamide adenine dinucleotide in the cytosol. 3-hydroxycinnamate hydroxylase (EC 1.14.13.127), encoded by WP_083003940.1.
- 2,3-dihydroxicinnamic acid + O2 → H+ + 2-hydroxy-6-ketononatrienedioate in the cytosol. 2,3-dihydroxycinnamate 1,2-dioxygenase (EC 1.13.11.16), encoded by WP_083003937.1.
- H2O + 2-hydroxy-6-ketononatrienedioate → Fumarate + H+ + 2-Oxopent-4-enoate in the cytosol. 2-hydroxy-6-ketononotrienedioate hydrolase (EC 3.7.1.14), encoded by WP_083004743.1.
- H2O + 2-Oxopent-4-enoate → 4-Hydroxy-2-oxopentanoate in the cytosol. 2-oxopent-4-enoate hydratase (EC 4.2.1.80), encoded by WP_083006979.1.
- 4-Hydroxy-2-oxopentanoate → Acetaldehyde + Pyruvate in the cytosol. 4-hydroxy-2-oxopentanoate aldolase (EC 4.1.3.39), encoded by WP_083006973.1.
- Acetaldehyde + H2O + Nicotinamide adenine dinucleotide → Acetate + 2 H+ + Nicotinamide adenine dinucleotide - reduced in the cytosol. Aldehyde dehydrogenase (acetaldehyde, NAD) (EC 1.2.1.5), encoded by WP_067225354.1 or WP_083000924.1 or WP_083003763.1 or WP_083006782.1.
- Acetaldehyde + H2O + Nicotinamide adenine dinucleotide phosphate → Acetate + 2 H+ + Nicotinamide adenine dinucleotide phosphate - reduced in the cytosol. Aldehyde dehydrogenase (acetaldehyde, NADP) (EC 1.2.1.5), encoded by WP_083006782.1.
- 3-(3-hydroxy-phenyl)propionate + H+ + Nicotinamide adenine dinucleotide - reduced + O2 → 3-(2,3-Dihydroxyphenyl)propanoate + H2O + Nicotinamide adenine dinucleotide in the cytosol. 3-(3-hydroxy-phenyl)propionate hydroxylase (EC 1.14.13.127), encoded by WP_083003940.1.
- 3-(2,3-Dihydroxyphenyl)propanoate + O2 → H+ + 2-Hydroxy-6-oxonona-2,4-diene-1,9-dioate in the cytosol. 2,3-dihydroxypheylpropionate 1,2-dioxygenase (EC 1.13.11.16), encoded by WP_083003937.1.
- H2O + 2-Hydroxy-6-oxonona-2,4-diene-1,9-dioate → H+ + 2-Oxopent-4-enoate + Succinate in the cytosol. 2-hydroxy-6-ketonona-2,4-dienedioic acid hydrolase (EC 3.7.1.14), encoded by WP_083004743.1.
- 5-Dehydro-D-gluconate + H+ + Nicotinamide adenine dinucleotide phosphate - reduced ⇌ D-Gluconate + Nicotinamide adenine dinucleotide phosphate in the cytosol. 5-dehydro-D-gluconate reductase (EC 1.1.1.69), encoded by WP_082949297.1 or WP_083001476.1 or WP_083004518.1.
- ATP + D-Gluconate → 6-Phospho-D-gluconate + ADP + H+ in the cytosol. Gluconokinase (EC 2.7.1.12), encoded by WP_083000556.1.
- N-Acetyl-D-glucosamine 6-phosphate + H2O → Acetate + D-Glucosamine 6-phosphate in the cytosol. N-acetylglucosamine-6-phosphate deacetylase (EC 3.5.1.25), encoded by WP_083000931.1 or WP_083002824.1.
- Methanol + Nicotinamide adenine dinucleotide ⇌ Formaldehyde + H+ + Nicotinamide adenine dinucleotide - reduced in the cytosol. Alcohol dehydrogenase (methanol) (EC 1.1.1.244), encoded by WP_083000357.1.
- D-Glyceraldehyde + H+ + Nicotinamide adenine dinucleotide - reduced ⇌ Glycerol + Nicotinamide adenine dinucleotide in the cytosol. Alcohol dehydrogenase (glycerol) (EC 1.1.1.72), encoded by WP_083007232.1 or WP_083007343.1.
- ATP + Glycerol → ADP + Glycerol 3-phosphate + H+ in the cytosol. Glycerol kinase (EC 2.7.1.30), encoded by WP_067219562.1.
- H2O + Nicotinamide adenine dinucleotide + Phenylacetaldehyde ⇌ 2 H+ + Nicotinamide adenine dinucleotide - reduced + Phenylacetic acid in the cytosol. Aldehyde dehydrogenase (phenylacetaldehyde, NAD) (EC 1.2.1.5), encoded by WP_082999882.1.
- H2O + Nicotinamide adenine dinucleotide phosphate + Propanal → 2 H+ + Nicotinamide adenine dinucleotide phosphate - reduced + Propionate (n-C3:0) in the cytosol. Aldehyde dehydrogenase (propanal, NADP), encoded by WP_083006782.1.
- Butanal + H2O + Nicotinamide adenine dinucleotide → Butyrate (n-C4:0) + 2 H+ + Nicotinamide adenine dinucleotide - reduced in the cytosol. Aldehyde dehydrogenase (butanal, NAD), encoded by WP_083003763.1.
- Butanal + H2O + Ferredoxin (oxidized form 4:2) ⇌ Butyrate (n-C4:0) + 3 H+ + Ferredoxin (reduced form 4:2) in the cytosol. Butyraldehyde:ferredoxin oxidoreductase, no gene assigned.
- (S)-3-Methyl-2-oxopentanoate + Coenzyme A + Ferredoxin (oxidized form 4:2) ⇌ CO2 + H+ + 2-Methylbutanoyl-CoA + Ferredoxin (reduced form 4:2) in the cytosol. 3-methyl-2-oxopentanoate dehydrogenase (ferredoxin), no gene assigned.
- Allantoate + 2 H+ + 2 H2O → CO2 + 2 Ammonium + (-)-Ureidoglycolate in the cytosol. Allantoate amidohydrolase (EC 3.5.3.9), no gene assigned.
- L-Arginine + H2O → L-Citrulline + Ammonium in the cytosol. Arginine deiminase (EC 3.5.3.6), encoded by WP_067220952.1.
- D-Glucarate → 5-Dehydro-4-deoxy-D-glucarate + H2O in the cytosol. Glucarate dehydratase (EC 4.2.1.40), no gene assigned.
- 5-Dehydro-4-deoxy-D-glucarate → 2-Hydroxy-3-oxopropanoate + Pyruvate in the cytosol. 5-dehydro-4-deoxyglucarate aldolase (EC 4.1.2.20), encoded by WP_082999859.1.
- Hydroxypyruvate ⇌ 2-Hydroxy-3-oxopropanoate in the cytosol. Hydroxypyruvate isomerase (EC 5.3.1.22), no gene assigned.
- 2-Hydroxy-3-oxopropanoate + H+ + Nicotinamide adenine dinucleotide - reduced ⇌ (R)-Glycerate + Nicotinamide adenine dinucleotide in the cytosol. Tartronate semialdehyde reductase (EC 1.1.1.60), encoded by WP_067218870.1 or WP_083006626.1 or WP_083006838.1.
- ATP + D-Fructose → ADP + D-Fructose 6-phosphate + H+ in the cytosol. Hexokinase (D-fructose:ATP) (EC 2.7.1.4), encoded by WP_083002410.1.
- D-Mannose 6-phosphate ⇌ D-Fructose 6-phosphate in the cytosol. Mannose-6-phosphate isomerase (EC 5.3.1.8), encoded by WP_083004872.1.
- H+ + Hydroxypyruvate + Nicotinamide adenine dinucleotide - reduced → (R)-Glycerate + Nicotinamide adenine dinucleotide in the cytosol. Hydroxypyruvate reductase (NADH) (EC 1.1.1.81), encoded by WP_083005931.1.
- Myo-Inositol + Nicotinamide adenine dinucleotide phosphate ⇌ H+ + Nicotinamide adenine dinucleotide phosphate - reduced + 2-Inosose in the cytosol. Ketoinositol reductase, no gene assigned.
- H2O + Lactose → D-Galactose + D-Glucose in the cytosol. B-galactosidase (EC 3.2.1.23), encoded by WP_067225227.1.
- ATP + D-Galactose ⇌ ADP + Alpha-D-Galactose 1-phosphate + H+ in the cytosol. Galactokinase (EC 2.7.1.6), no gene assigned.
- H2O + L-Lactaldehyde + Nicotinamide adenine dinucleotide → 2 H+ + L-Lactate + Nicotinamide adenine dinucleotide - reduced in the cytosol. Lactaldehyde dehydrogenase (EC 1.2.1.22), encoded by WP_083000924.1 or WP_083002835.1 or WP_083003763.1 or WP_083006782.1 or WP_083007343.1.
- H+ + L-Lactaldehyde + Nicotinamide adenine dinucleotide - reduced ⇌ (S)-Propane-1,2-diol + Nicotinamide adenine dinucleotide in the cytosol. Lacaldehyde reductase (S-propane-1,2-diol forming) (EC 1.1.1.77), no gene assigned.
- D-Malate + Nicotinamide adenine dinucleotide → CO2 + Nicotinamide adenine dinucleotide - reduced + Pyruvate in the cytosol. Malate decarboxylating oxidoreductase (decarboxylating) (EC 1.1.1.83), encoded by WP_083005320.1.
- H2O + Oxaloacetate + Propanoyl-CoA → 2-Methylcitrate + Coenzyme A + H+ in the cytosol. 2-methylcitrate synthase (EC 2.3.3.5), no gene assigned.
- 2-Methylcitrate → Cis-2-Methylaconitate + H2O in the cytosol. 2-methylcitrate dehydratase (EC 4.2.1.79), no gene assigned.
- Cis-2-Methylaconitate + H2O ⇌ Methylisocitrate in the cytosol. 2-methylisocitrate dehydratase (EC 4.2.1.99), encoded by WP_083000072.1.
- 2-Phosphoglycolate + H2O → Glycolate + Phosphate in the cytosol. Phosphoglycolate phosphatase (EC 3.1.3.18), encoded by WP_082949414.1 or WP_083000788.1.
- Glycolate + Ubiquinone-8 → Glyoxylate + Ubiquinol-8 in the cytosol. Glycolate oxidase, encoded by WP_083001878.1.
- Glycolate + Menaquinone 8 → Glyoxylate + Menaquinol 8 in the cytosol. Glycolate oxidase, encoded by WP_083001878.1.
- 2-Demethylmenaquinone 8 + Glycolate → 2-Demethylmenaquinol 8 + Glyoxylate in the cytosol. Glycolate oxidase, encoded by WP_083001878.1.
- D-Mannose 1-phosphate ⇌ D-Mannose 6-phosphate in the cytosol. Phosphomannomutase (EC 5.4.2.8), encoded by WP_082999772.1 or WP_083001121.1 or WP_083004865.1.
- H2O + D-Mannose 6-phosphate → D-Mannose + Phosphate in the cytosol. Mannose 6-phosphate phosphatase, encoded by WP_083004327.1.
- 2-Deoxy-D-ribose 1-phosphate ⇌ 2-Deoxy-D-ribose 5-phosphate in the cytosol. Phosphopentomutase 2 (deoxyribose) (EC 5.4.2.7), no gene assigned.
- 2-Deoxy-D-ribose 5-phosphate → Acetaldehyde + Glyceraldehyde 3-phosphate in the cytosol. Deoxyribose-phosphate aldolase (EC 4.1.2.4), encoded by WP_083006766.1.
- ATP + D-Ribose → ADP + H+ + Alpha-D-Ribose 5-phosphate in the cytosol. Ribokinase (EC 2.7.1.15), encoded by WP_083001404.1.
- 2-Oxoglutarate + O2 + Taurine → Aminoacetaldehyde + CO2 + H+ + Sulfite + Succinate in the cytosol. Taurine dioxygenase (EC 1.14.11.17), encoded by WP_082949372.1 or WP_083002077.1.
- UDPglucose ⇌ UDPgalactose in the cytosol. UDPglucose 4-epimerase (EC 5.1.3.2), encoded by WP_067223967.1 or WP_083001744.1 or WP_083002112.1 or WP_083004600.1 or WP_083006054.1 or WP_083006648.1.
- D-Xylose ⇌ D-Xylulose in the cytosol. Xylose isomerase (EC 5.3.1.5), no gene assigned.
- ATP + D-Xylulose → ADP + H+ + D-Xylulose 5-phosphate in the cytosol. Xylulokinase (EC 2.7.1.17), no gene assigned.
- Maltose + Maltotriose → D-Glucose + Maltotetraose in the cytosol. Amylomaltase (maltotriose) (EC 2.4.1.25), encoded by WP_083004346.1.
- Maltose + Maltotetraose → D-Glucose + Maltopentaose in the cytosol. Amylomaltase (maltotetraose) (EC 2.4.1.25), encoded by WP_083004346.1.
- Maltose + Maltopentaose → D-Glucose + Maltohexaose in the cytosol. Amylomaltase (maltopentaose) (EC 2.4.1.25), encoded by WP_083004346.1.
- Maltose + Maltohexaose → D-Glucose + Maltoheptaose in the cytosol. Amylomaltase (maltohexaose) (EC 2.4.1.25), encoded by WP_083004346.1.
- Maltopentaose + Phosphate ⇌ D-Glucose 1-phosphate + Maltotetraose in the cytosol. Maltodextrin phosphorylase (maltopentaose) (EC 2.4.1.1), no gene assigned.
- D-Glucose 1-phosphate ⇌ D-Glucose 6-phosphate in the cytosol. Phosphoglucomutase (EC 5.4.2.5), encoded by WP_082949414.1 or WP_083002195.1.
- D-Glucose 6-phosphate + UDPglucose → H+ + Alpha,alpha'-Trehalose 6-phosphate + UDP in the cytosol. Alpha,alpha-trehalose-phosphate synthase (UDP-forming) (EC 2.4.1.15), encoded by WP_083007357.1.
- H2O + Alpha,alpha'-Trehalose 6-phosphate → Phosphate + Trehalose in the cytosol. Trehalose-phosphatase (EC 3.1.3.12), encoded by WP_067222312.1 or (WP_067222312.1 and WP_083000910.1).
- Trehalose ⇌ Maltose in the cytosol. Maltose trehalose isomerase (EC 5.4.99.16), encoded by WP_083003623.1 or WP_083006633.1.
- H2O + Maltotetraose → D-Glucose + Maltotriose in the cytosol. Maltodextrin glucosidase (maltotetraose), encoded by WP_083002650.1.
- H2O + Maltotriose → D-Glucose + Maltose in the cytosol. Maltodextrin glucosidase (maltotriose) (EC 3.2.1.20), encoded by WP_083002650.1.
- Formyl-CoA + Oxalate ⇌ Formate + Oxalyl-CoA in the cytosol. Formyl-CoA Transferase (EC 2.8.3.16), encoded by WP_083003896.1.
- H+ + Oxalyl-CoA → CO2 + Formyl-CoA in the cytosol. Oxalyl-CoA decarboxylase (EC 4.1.1.8), encoded by WP_083002335.1.

Genes: WP_083006979.1, WP_083003940.1, WP_082949297.1, WP_083001476.1, WP_083004518.1, WP_083000931.1, WP_083002824.1, WP_083000357.1, WP_083007232.1, WP_083007343.1, WP_082999882.1, WP_067225354.1, WP_083000924.1, WP_083003763.1, WP_083006782.1, WP_083004346.1, WP_067220952.1, WP_083003937.1, WP_082999859.1, WP_083006766.1, WP_083003896.1, WP_083001878.1, WP_067219562.1, WP_083000556.1, WP_083002410.1, WP_083004743.1, WP_083006973.1, WP_083005931.1, WP_067225227.1, WP_083002835.1, WP_083005320.1, WP_083004872.1, WP_083005913.1, WP_083000072.1, WP_083002650.1, WP_083004122.1, WP_083005444.1, WP_083001608.1, WP_083001610.1, WP_083003995.1, WP_083003997.1, WP_083004327.1, WP_083003623.1, WP_083006633.1, WP_083002335.1, WP_082949414.1, WP_083000788.1, WP_083002195.1, WP_082999772.1, WP_083001121.1, WP_083004865.1, WP_083000426.1, WP_083001404.1, WP_082949372.1, WP_083002077.1, WP_067222312.1, WP_083000910.1, WP_083007357.1, WP_067218870.1, WP_083006626.1, WP_083006838.1, WP_067223967.1, WP_083001744.1, WP_083002112.1, WP_083004600.1, WP_083006054.1, WP_083006648.1